Pathway: Tyrosine metabolism - Acropora digitifera (stony coral)
KEGG pathway adf00350
Organism: Acropora digitifera (stony coral) (Eukaryotes > Animals > other Eumetazoa > Cnidarians)
Derived from the reference map by orthology, which does not show that the pathway is active here.
Class: Metabolism > Amino acid metabolism

## Tyrosine degradation, tyrosine => homogentisate (module M00044, complete in this genome)
1) L-Tyrosine <=> 3-(4-Hydroxyphenyl)pyruvate. L-Tyrosine + 2-Oxoglutarate <=> 3-(4-Hydroxyphenyl)pyruvate + L-Glutamate (R00734, EC 2.6.1.1, 2.6.1.5). Catalysed by tyrosine aminotransferase: 107335023, 107348167; aspartate aminotransferase, cytoplasmic: 107342068; aspartate aminotransferase, mitochondrial: 107332188, 107342271.
2) 3-(4-Hydroxyphenyl)pyruvate => Homogentisate. 3-(4-Hydroxyphenyl)pyruvate + Oxygen <=> Homogentisate + CO2 (R02521, EC 1.13.11.27). Catalysed by 4-hydroxyphenylpyruvate dioxygenase: 107335317, 107355594.
3) Homogentisate => 4-Maleylacetoacetate. Homogentisate + Oxygen <=> 4-Maleylacetoacetate (R02519, EC 1.13.11.5). Catalysed by homogentisate 1,2-dioxygenase: 107350504.
4) 4-Maleylacetoacetate <=> 4-Fumarylacetoacetate (R03181, EC 5.2.1.2). Catalysed by maleylacetoacetate isomerase: 107326954, 107353185.
5) 4-Fumarylacetoacetate => Acetoacetate + Fumarate. Acetoacetate + Fumarate <=> 4-Fumarylacetoacetate + H2O (R01364, EC 3.7.1.2). Catalysed by fumarylacetoacetase: 107345508.

## Further reactions
- L-Tyrosine => 3,4-Dihydroxy-L-phenylalanine. L-Tyrosine + Oxygen <=> 3,4-Dihydroxy-L-phenylalanine + H2O (R00731, EC 1.14.18.1). Catalysed by tyrosinase: 107334638, 107353911, 107356803.
- 5,6-Dihydroxyindole => Indole-5,6-quinone. 2 5,6-Dihydroxyindole + Oxygen <=> 2 Indole-5,6-quinone + 2 H2O (R04884, EC 1.14.18.1). Catalysed by tyrosinase: 107334638, 107353911, 107356803.
- Tyramine => 4-Hydroxyphenylacetaldehyde. Tyramine + H2O + Oxygen <=> 4-Hydroxyphenylacetaldehyde + Ammonia + Hydrogen peroxide (R02382, EC 1.4.3.4). Catalysed by monoamine oxidase: 107339509, 107356521, 107358276.
- 3-Fumarylpyruvate => Pyruvate + Fumarate. 3-Fumarylpyruvate + H2O <=> Fumarate + Pyruvate (R01085, EC 3.7.1.5). Catalysed by acylpyruvate hydrolase: 107333226.
- L-Tyrosine => Dopaquinone. 3,4-Dihydroxy-L-phenylalanine + L-Tyrosine + Oxygen <=> Dopaquinone + 3,4-Dihydroxy-L-phenylalanine + H2O (R02078, EC 1.14.18.1). Catalysed by tyrosinase: 107334638, 107353911, 107356803.
- Dopamine => 3,4-Dihydroxyphenylacetaldehyde. Dopamine + H2O + Oxygen <=> 3,4-Dihydroxyphenylacetaldehyde + Ammonia + Hydrogen peroxide (R04300, EC 1.4.3.4). Catalysed by monoamine oxidase: 107339509, 107356521, 107358276.
- 3-Methoxytyramine => 3-Methoxy-4-hydroxyphenylacetaldehyde. 3-Methoxytyramine + H2O + Oxygen <=> 3-Methoxy-4-hydroxyphenylacetaldehyde + Hydrogen peroxide + Ammonia (R04890, EC 1.4.3.4). Catalysed by monoamine oxidase: 107339509, 107356521, 107358276.
- L-Noradrenaline => 3,4-Dihydroxymandelaldehyde. L-Noradrenaline + H2O + Oxygen <=> 3,4-Dihydroxymandelaldehyde + Ammonia + Hydrogen peroxide (R02532, EC 1.4.3.4). Catalysed by monoamine oxidase: 107339509, 107356521, 107358276.
- L-Normetanephrine => 3-Methoxy-4-hydroxyphenylglycolaldehyde. L-Normetanephrine + H2O + Oxygen <=> 3-Methoxy-4-hydroxyphenylglycolaldehyde + Ammonia + Hydrogen peroxide (R04893, EC 1.4.3.4). Catalysed by monoamine oxidase: 107339509, 107356521, 107358276.
- L-Adrenaline => 3,4-Dihydroxymandelaldehyde. L-Adrenaline + H2O + Oxygen <=> 3,4-Dihydroxymandelaldehyde + Methylamine + Hydrogen peroxide (R02919, EC 1.4.3.4). Catalysed by monoamine oxidase: 107339509, 107356521, 107358276.
- L-Metanephrine => 3-Methoxy-4-hydroxyphenylglycolaldehyde. L-Metanephrine + H2O + Oxygen <=> 3-Methoxy-4-hydroxyphenylglycolaldehyde + Hydrogen peroxide + Methylamine (R04894, EC 1.4.3.4). Catalysed by monoamine oxidase: 107339509, 107356521, 107358276.
- 3,4-Dihydroxyphenylethyleneglycol <=> 3,4-Dihydroxymandelaldehyde. 3,4-Dihydroxyphenylethyleneglycol + NAD+ <=> 3,4-Dihydroxymandelaldehyde + NADH + H+ (R04880, EC 1.1.1.1). Catalysed by S-(hydroxymethyl)glutathione dehydrogenase / alcohol dehydrogenase: 107344261, 107344276.

## Modules complete in this genome
- Tyrosine degradation, tyrosine => homogentisate (M00044)
